Organism: Entomomonas moraniae. Proteins placed by automatic annotation (unreviewed entries).

Sub-pathway: ADP-L-glycero-beta-D-manno-heptose from D-glycero-beta-D-manno-heptose 7-phosphate
Step 1 of 4: D-glycero-beta-D-manno-heptose-7-phosphate kinase (EC 2.7.1.167); D-glycero-beta-D-manno-heptose 1-phosphate adenylyltransferase (EC 2.7.7.70). Genes: hldE (DM558_04265, A0A3S9XC96)
  D-glycero-beta-D-manno-heptose 7-phosphate + ATP = D-glycero-beta-D-manno-heptose 1,7-bisphosphate + ADP + H(+) [RHEA:27473]
  D-glycero-beta-D-manno-heptose 1-phosphate + ATP + H(+) = ADP-D-glycero-beta-D-manno-heptose + diphosphate [RHEA:27465]

Pathway: ADP-L-glycero-beta-D-manno-heptose biosynthesis (nucleotide-sugar biosynthesis) in Entomomonas moraniae.
